Arginine and proline metabolism in Halobacterium salinarum R1
Subsystem of KBase model GCF_000069025.1, a genome-scale metabolic model of Halobacterium salinarum R1. It holds 11 reactions and 8 genes.
The model file names no subsystems; reactions are grouped by the subsystem or pathway that their identifiers have in BiGG, VMH, KEGG or MetaCyc, so a group may be only a fragment of its pathway.

1. L-glutamate 5-semialdehyde dehydratase (spontaneous)
   L-Glutamate5-semialdehyde -> H2O + H+ + 1-Pyrroline-5-carboxylate  (cytosol)

2. Proline dehydrogenase, EC 1.5.99.8
   FAD + L-Proline <-> FADH2 + 1-Pyrroline-5-carboxylate  (cytosol)
   Genes: OE_RS08195

3. L-Arginine iminohydrolase, EC 3.5.3.6
   H2O + L-Arginine -> NH3 + Citrulline  (cytosol)
   Genes: arcA [OE_RS12680]

4. L-ornithine ammonia-lyase (cyclizing; L-proline-forming), EC 4.3.1.12
   Ornithine <-> NH3 + L-Proline  (cytosol)
   Genes: OE_RS05315 and OE_RS08650

5. trans-4-Hydroxy-L-proline:(acceptor) oxidoreductase, EC 1.5.-.-
   FAD + trans-4-Hydroxy-L-proline <-> FADH2 + 3-Hydroxy-L-1-pyrroline-5-carboxylate  (cytosol)
   Genes: OE_RS08195

6. Agmatine amidinohydrolase, EC 3.5.3.11
   H2O + Agmatine -> Urea + Putrescine  (cytosol)
   Genes: speB [OE_RS06825]

7. 4-Aminobutyraldehyde:NAD+ oxidoreductase, EC 1.2.1.3
   H2O + NADP + 4-Aminobutanal -> NADPH + 2 H+ + GABA  (cytosol)
   Genes: OE_RS09815

8. 4-aminobutanal:NAD+ 1-oxidoreductase, EC 1.2.1.-, 1.2.1.19, 1.2.1.3
   H2O + NAD + 4-Aminobutanal <-> NADH + 2 H+ + GABA  (cytosol)
   Genes: OE_RS09815

9. Carbamoyl-phosphate:L-ornithine carbamoyltransferase, EC 2.1.3.3
   Ornithine + Carbamoylphosphate -> Phosphate + H+ + Citrulline  (cytosol)
   Genes: argF [OE_RS12670]

10. N2-Acetyl-L-ornithine:2-oxoglutarate aminotransferase, EC 2.6.1.11
   2-Oxoglutarate + N-Acetylornithine <-> L-Glutamate + 2-Acetamido-5-oxopentanoate  (cytosol)
   Genes: OE_RS05925

11. putrescine:2-oxoglutarate aminotransferase, EC 2.6.1.29, 2.6.1.82
   L-Glutamate + 4-Aminobutanal -> 2-Oxoglutarate + Putrescine  (cytosol)